Glutathione metabolism - Actinacidiphila bryophytorum
KEGG pathway abry00480
Organism: Actinacidiphila bryophytorum (Prokaryotes > Bacteria > Actinomycetota > Actinacidiphila)
Projected from a reference pathway through KEGG orthologs, so not all of it need apply to this organism.
Class: Metabolism > Metabolism of other amino acids

## Reactions
  L-Glutamate => gamma-L-Glutamyl-L-cysteine. ATP + L-Glutamate + L-Cysteine <=> ADP + Orthophosphate + gamma-L-Glutamyl-L-cysteine (R00894, EC 6.3.2.2). Catalysed by glutamate---cysteine ligase: egtA (NYE86_31860).
  5-Oxoproline => L-Glutamate. ATP + 5-Oxoproline + 2 H2O <=> ADP + Orthophosphate + L-Glutamate (R00251, EC 3.5.2.9). Catalysed by 5-oxoprolinase (ATP-hydrolysing): NYE86_18640; 5-oxoprolinase (ATP-hydrolysing) subunit A: NYE86_14430.
  Glutathione => Glutathione disulfide. Hydrogen peroxide + 2 Glutathione <=> Glutathione disulfide + 2 H2O (R00274, EC 1.11.1.9). Catalysed by glutathione peroxidase: NYE86_28610.
  Glutathione => Cys-Gly + L-Glutamate. Glutathione + H2O <=> Cys-Gly + L-Glutamate (R00494, EC 3.4.19.13). Catalysed by gamma-glutamyltranspeptidase / glutathione hydrolase: ggt (NYE86_21585).
  Cys-Gly => Glycine + L-Cysteine. Cys-Gly + H2O <=> L-Cysteine + Glycine (R00899, EC 3.4.11.1, 3.4.11.2). Catalysed by leucyl aminopeptidase: NYE86_09030; aminopeptidase N: pepN (NYE86_06510), pepN (NYE86_06560), pepN (NYE86_09750).
  Glutathione + L-Amino acid => (5-L-Glutamyl)-L-amino acid + Cys-Gly. Glutathione + L-Amino acid <=> Cys-Gly + (5-L-Glutamyl)-L-amino acid (R01262, EC 2.3.2.2). Catalysed by gamma-glutamyltranspeptidase / glutathione hydrolase: ggt.
  R-S-Glutathione => R-S-Cysteinylglycine + L-Glutamate. R-S-Glutathione + H2O <=> R-S-Cysteinylglycine + L-Glutamate (R03916, EC 2.3.2.2). Catalysed by gamma-glutamyltranspeptidase / glutathione hydrolase: ggt.
  R-S-Cysteinylglycine => S-Substituted L-cysteine + Glycine. R-S-Cysteinylglycine + H2O <=> S-Substituted L-cysteine + Glycine (R04951, EC 3.4.11.1, 3.4.11.2). Catalysed by leucyl aminopeptidase: NYE86_09030; aminopeptidase N: pepN.
  NADP+ => NADPH. Isocitrate + NADP+ <=> 2-Oxoglutarate + CO2 + NADPH + H+ (R00267, EC 1.1.1.42). Catalysed by isocitrate dehydrogenase: NYE86_13385.
  NADP+ => NADPH. 6-Phospho-D-gluconate + NADP+ <=> D-Ribulose 5-phosphate + CO2 + NADPH + H+ (R01528, EC 1.1.1.44). Catalysed by 6-phosphogluconate dehydrogenase: gnd (NYE86_00015), gndA (NYE86_15165).
  NADP+ => NADPH. beta-D-Glucose 6-phosphate + NADP+ <=> D-Glucono-1,5-lactone 6-phosphate + NADPH + H+ (R02736, EC 1.1.1.363, 1.1.1.49). Catalysed by glucose-6-phosphate 1-dehydrogenase: zwf (NYE86_09990), zwf (NYE86_11080).
  Putrescine => Spermidine. S-Adenosylmethioninamine + Putrescine <=> 5'-Methylthioadenosine + Spermidine (R01920, EC 2.5.1.16). Catalysed by spermidine synthase: NYE86_33960.
  Cadaverine => Aminopropylcadaverine. S-Adenosylmethioninamine + Cadaverine <=> 5'-Methylthioadenosine + Aminopropylcadaverine (R08359, EC 2.5.1.16). Catalysed by spermidine synthase: NYE86_33960.
